Organism: Streptococcus pneumoniae TIGR4
Source: SPNE170187Cyc 17.0 (computationally predicted pathway/genome database)

Reactions in order:
1. UDP-N-acetyl-α-D-glucosamine + phosphoenolpyruvate => UDP-N-acetyl-α-D-glucosamine-enolpyruvate + phosphate (EC 2.5.1.7)
   enzyme: UDP-N-acetylglucosamine 1-carboxyvinyltransferase, encoded by SP_1081, SP_1966; located in cytoplasm
2. H+ + NADPH + UDP-N-acetyl-α-D-glucosamine-enolpyruvate => NADP+ + UDP-N-α-D-acetylmuramate (EC 1.1.1.158)
   enzyme: UDP-N-acetylenolpyruvoylglucosamine reductase, encoded by murB (SP_1390); located in cytoplasm
3. L-alanine + UDP-N-α-D-acetylmuramate + ATP => H+ + UDP-N-acetylmuramyl-L-Ala + phosphate + ADP (EC 6.3.2.8)
   enzyme: UDP-N-acetylmuramate--L-alanine ligase, encoded by murC (SP_1521); located in cytoplasm
4. L-glutamate => D-glutamate (EC 5.1.1.3)
   enzyme: glutamate racemase, encoded by SP_1881; located in cytoplasm
5. UDP-N-acetylmuramyl-L-Ala + D-glutamate + ATP => H+ + UDP-N-acetylmuramoyl-L-alanyl-D-glutamate + phosphate + ADP (EC 6.3.2.9)
   enzyme: UDP-N-acetylmuramoyl-L-alanyl-D-glutamate synthetase, encoded by murD (SP_0688); located in cytoplasm
   follows step 3
6. UDP-N-acetylmuramoyl-L-alanyl-D-glutamate + L-lysine + ATP => H+ + phosphate + UDP-N-acetylmuramoyl-L-alanyl-γ-D-glutamyl-L-lysine + ADP (EC 6.3.2.7)
   enzyme: UDP-N-acetylmuramoyl-L-alanyl-D-glutamate--L-lysine ligase, encoded by murE (SP_1530); located in cytoplasm; evidence: computational, PMID 15189570
7. 2 D-alanine + ATP => H+ + D-alanyl-D-alanine + phosphate + ADP (EC 6.3.2.4)
   enzyme: D-alanyl-alanine synthetase A, encoded by ddl (SP_1671); located in cytoplasm
8. UDP-N-acetylmuramoyl-L-alanyl-γ-D-glutamyl-L-lysine + D-alanyl-D-alanine + ATP => H+ + UDP-N-acetyl-α-D-muramoyl-L-alanyl-γ-D-glutamyl-L-lysyl-D-alanyl-D-alanine + phosphate + ADP (EC 6.3.2.10)
   enzyme: UDP-N-acetylmuramoyl-tripeptide--D-alanyl-D-alanine ligase, encoded by SP_1670; located in cytoplasm; evidence: computational, PMID 15189570
   follows step 6
9. UDP-N-acetyl-α-D-muramoyl-L-alanyl-γ-D-glutamyl-L-lysyl-D-alanyl-D-alanine + H2O => UDP-N-acetylmuramoyl-L-alanyl-γ-D-glutamyl-L-lysyl-D-alanine + D-alanine (EC 3.4.17.14)
   enzyme: D-alanyl-D-alanine carboxypeptidase, encoded by SP_0872; located in cytoplasm
10. UDP-N-acetylmuramoyl-L-alanyl-γ-D-glutamyl-L-lysyl-D-alanine + di-trans,octa-cis-undecaprenyl phosphate => N-acetylmuramoyl-L-alanyl-γ-D-glutamyl-L-lysyl- D-alanyl-diphosphoundecaprenol + uridine-5'-monophosphate (EC 2.7.8.13)
   enzyme: phospho-N-acetylmuramoyl-pentapeptide-transferase, encoded by mraY (SP_0337); located in cytoplasm
11. N-acetylmuramoyl-L-alanyl-γ-D-glutamyl-L-lysyl- D-alanyl-diphosphoundecaprenol + UDP-N-acetyl-α-D-glucosamine => H+ + N-acetylmuramoyl-L-alanyl-D-glutamyl-L-lysyl-D-alanine-diphosphoundecaprenyl-N-acetylglucosamine + uridine-5'-diphosphate (EC 2.4.1.227)
   enzyme: undecaprenyldiphospho-muramoylpentapeptide beta-N- acetylglucosaminyltransferase, encoded by murG (SP_0689); located in cytoplasm
12. H+ + N-acetylmuramoyl-L-alanyl-D-glutamyl-L-lysyl-D-alanine-diphosphoundecaprenyl-N-acetylglucosamine + ammonia => N-acetylmuramoyl-L-alanyl-D-isoglutaminyl-L-lysyl-D-alanyl-diphosphoundecaprenyl-N-acetylglucosamine + H2O
   no enzyme is linked to this step in the database
13. N-acetylmuramoyl-L-alanyl-D-isoglutaminyl-L-lysyl-D-alanyl-diphosphoundecaprenyl-N-acetylglucosamine + D-aspartate + ATP => H+ + N-acetylmuramoyl-L-alanyl-D-isoglutaminyl-N-(β-D-asparatyl)-L-lysyl-D-alanine-diphosphoundecaprenyl-N-acetylglucosamine + ADP + phosphate (EC 6.3.1.12)
   no enzyme is linked to this step in the database
14. N-acetylmuramoyl-L-alanyl-D-isoglutaminyl-N-(β-D-asparatyl)-L-lysyl-D-alanine-diphosphoundecaprenyl-N-acetylglucosamine + ammonium => N-acetylmuramoyl-L-alanyl-D-isoglutaminyl-N-(β-D-asparaginyl)-L-lysyl-D-alanine-diphosphoundecaprenyl-N-acetylglucosamine + H2O
   no enzyme is linked to this step in the database
15. 2 N-acetylmuramoyl-L-alanyl-D-isoglutaminyl-N-(β-D-asparaginyl)-L-lysyl-D-alanine-diphosphoundecaprenyl-N-acetylglucosamine => H+ + a peptidoglycan dimer (tetrapeptide) + di-trans,octa-cis-undecaprenyl diphosphate (EC 2.4.1.129)
   no enzyme is linked to this step in the database
16. 2 peptidoglycan dimer (tetrapeptide) + 3 H2O => H+ + a peptidoglycan tetramer with L,D cross-links (L-lys-D-Asn-L-Lys) + di-trans,octa-cis-undecaprenyl diphosphate + 4 D-alanine (EC 3.4.16)
   no enzyme is linked to this step in the database
17. a peptidoglycan + N-acetylmuramoyl-L-alanyl-D-glutamyl-L-lysyl-D-alanyl-D-alanine-diphosphoundecaprenyl-N-acetylglucosamine => di-trans,octa-cis-undecaprenyl diphosphate + a peptidoglycan (EC 2.4.1.129)
   enzyme: peptidoglycan glycosyltransferase, encoded by SP_0369; located in extracellular space; evidence: computational, PMID 15189570

Genes (13): SP_1081, SP_1966, murB, murC, SP_1881, murD, murE, ddl, SP_1670, SP_0872, mraY, murG, SP_0369

Pathway name: peptidoglycan biosynthesis V (β-lactam resistance)

Identifier: PWY-6470
Synonyms: penicillin resistance; β-lactam resistance
Pathway class: Peptidoglycan Biosynthesis; Antibiotic Resistance
Sub-pathways: UDP-N-acetylmuramoyl-pentapeptide biosynthesis II (lysine-containing)
Linked pathways: UDP-N-acetyl-α-D-glucosamine -> UDP-N-acetyl-D-glucosamine biosynthesis I; L-lysine -> lysine biosynthesis I; L-alanine -> alanine biosynthesis I; D-alanine -> alanine biosynthesis I
Evidence: computational
